# Biotin metabolism - Microbacterium oleivorans
KEGG pathway moo00780
Organism: Microbacterium oleivorans (Prokaryotes > Bacteria > Actinomycetota > Microbacterium)
Derived from the reference map by orthology, which does not show that the pathway is active here.
Class: Metabolism > Metabolism of cofactors and vitamins

[Reactions]
* Malonyl-[acp] methyl ester => 3-Ketoglutaryl-[acp] methyl ester. Malonyl-[acp] methyl ester + Malonyl-[acyl-carrier protein] <=> 3-Ketoglutaryl-[acp] methyl ester + CO2 + Acyl-carrier protein (R10115, EC 2.3.1.179). Catalysed by 3-oxoacyl-[acyl-carrier-protein] synthase II: fabF (BWL13_01299).
* 3-Ketoglutaryl-[acp] methyl ester => 3-Hydroxyglutaryl-[acp] methyl ester. 3-Ketoglutaryl-[acp] methyl ester + NADPH + H+ <=> 3-Hydroxyglutaryl-[acp] methyl ester + NADP+ (R10116, EC 1.1.1.100). Catalysed by 3-oxoacyl-[acyl-carrier protein] reductase: fabG_3 (BWL13_02823), fabG_5 (BWL13_02889), fabG_1 (BWL13_01879), fabG1 (BWL13_01123), fabG_4 (BWL13_02864).
* Glutaryl-[acp] methyl ester => 3-Ketopimeloyl-[acp] methyl ester. Glutaryl-[acp] methyl ester + Malonyl-[acyl-carrier protein] <=> 3-Ketopimeloyl-[acp] methyl ester + CO2 + Acyl-carrier protein (R10119, EC 2.3.1.179). Catalysed by 3-oxoacyl-[acyl-carrier-protein] synthase II: fabF.
* 3-Ketopimeloyl-[acp] methyl ester => 3-Hydroxypimeloyl-[acp] methyl ester. 3-Ketopimeloyl-[acp] methyl ester + NADPH + H+ <=> 3-Hydroxypimeloyl-[acp] methyl ester + NADP+ (R10120, EC 1.1.1.100). Catalysed by 3-oxoacyl-[acyl-carrier protein] reductase: fabG_3, fabG_5, fabG_1, fabG1, fabG_4.
* Biotin => Biotinyl-5'-AMP. ATP + Biotin <=> Diphosphate + Biotinyl-5'-AMP (R01074, EC 6.3.4.15). Catalysed by BirA family transcriptional regulator, biotin operon repressor / biotin---[acetyl-CoA-carboxylase] ligase: birA_1 (BWL13_02210).
* Biotinyl-5'-AMP => Holo-[carboxylase]. Biotinyl-5'-AMP + Apo-[carboxylase] <=> AMP + Holo-[carboxylase] (R05145, EC 6.3.4.15). Catalysed by BirA family transcriptional regulator, biotin operon repressor / biotin---[acetyl-CoA-carboxylase] ligase: birA_1.
